# Protein biosynthesis > ribosome biogenesis > small ribosomal subunit (SSU) > SSU proteome > component RPS3

Organism: Panicum hallii
Source: MapMan bin assignment (PLAZA 5.0)

Genes assigned to this bin (2):
- Pahal.2G443400
- Pahal.6G044200

Identifier: 17.1.3.1.3
Parent bin: Protein biosynthesis > ribosome biogenesis > small ribosomal subunit (SSU) > SSU proteome
